One subsystem of AGORA2 Brachyspira aalborgi PC390II, a genome-scale metabolic model of Brachyspira aalborgi PC390II, version 2.01: 7 reactions and 6 genes.

- Citrate <-> cis-Aconitate + Water in the cytosol. aconitase (half-reaction A, Citrate hydro-lyase) (EC 4.2.1.3), encoded by unknown gene and Brachyspira_aalborgi_PC390II__.RAST.CDS.1181.
- cis-Aconitate + Water <-> Isocitrate in the cytosol. aconitase (half-reaction B, Isocitrate hydro-lyase) (EC 4.2.1.3), encoded by unknown gene and Brachyspira_aalborgi_PC390II__.RAST.CDS.1181.
- Fumarate + Menaquinol 8 -> Menaquinone 8 + Succinate in the cytosol. fumarate reductase (EC 1.3.99.1), no gene assigned.
- 2-Demethylmenaquinol 8 + Fumarate -> 2-Demethylmenaquinone 8 + Succinate in the cytosol. fumarate reductase (EC 1.3.99.1), no gene assigned.
- Fumarate + Ubiquinol-8 -> Ubiquinone-8 + Succinate in the cytosol. fumarate reductase (EC 1.3.99.1), no gene assigned.
- Citrate + Coenzyme A + proton <-> Acetyl-CoA + Water + Oxaloacetate in the cytosol. Oxaloacetate synthase, reversible (EC 2.3.3.1, 2.3.3.3, 4.1.3.7), encoded by Brachyspira_aalborgi_PC390II__.RAST.CDS.1179.
- Carbon dioxide + Reduced ferredoxin + Succinyl-CoA <-> 2-Oxoglutarate + Coenzyme A + Oxidized ferredoxin + proton in the cytosol. 2-oxoglutarate synthase (rev) (EC 1.2.7.3), encoded by Brachyspira_aalborgi_PC390II__.RAST.CDS.1656 or Brachyspira_aalborgi_PC390II__.RAST.CDS.1654 or Brachyspira_aalborgi_PC390II__.RAST.CDS.1655 or Brachyspira_aalborgi_PC390II__.RAST.CDS.1657.

Genes: Brachyspira_aalborgi_PC390II__.RAST.CDS.1181, Brachyspira_aalborgi_PC390II__.RAST.CDS.1179, Brachyspira_aalborgi_PC390II__.RAST.CDS.1656, Brachyspira_aalborgi_PC390II__.RAST.CDS.1654, Brachyspira_aalborgi_PC390II__.RAST.CDS.1655, Brachyspira_aalborgi_PC390II__.RAST.CDS.1657

Subsystem: Citric acid cycle